Organism: Jeotgalibaca porci. Proteins placed by automatic annotation (unreviewed entries).

Sub-pathway: isopentenyl diphosphate from 1-deoxy-D-xylulose 5-phosphate
Step 3 of 6: 4-(cytidine 5'-diphospho)-2-C-methyl-D-erythritol kinase (EC 2.7.1.148). Genes: ispE (G7058_08305, A0A6G7WII0)
  4-CDP-2-C-methyl-D-erythritol + ATP = 4-CDP-2-C-methyl-D-erythritol 2-phosphate + ADP + H(+) [RHEA:18437]

Pathway: isopentenyl diphosphate biosynthesis via DXP pathway (isoprenoid biosynthesis) in Jeotgalibaca porci.
